Hydrogen sulfide biosynthesis in Cohnella faecalis

Class: Sulfur metabolism. Proteins placed by automatic annotation (unreviewed entries).

Sub-pathway: sulfite from sulfate
Step 1 of 3: sulfate adenylyltransferase (EC 2.7.7.4). Genes: sat (D3H35_02410, A0A398CR69)
  sulfate + ATP + H(+) = adenosine 5'-phosphosulfate + diphosphate [RHEA:18133]
Step 2 of 3: adenylyl-sulfate kinase (EC 2.7.1.25). Genes: cysC (D3H35_13280, A0A398CKN9), cysC (D3H35_00870, A0A398CT84)
  adenosine 5'-phosphosulfate + ATP = 3'-phosphoadenylyl sulfate + ADP + H(+) [RHEA:24152]
